Starch and sucrose metabolism in Enterobacter cloacae ERR2221117
Subsystem of AGORA2 Enterobacter cloacae ERR2221117, a genome-scale metabolic model of Enterobacter cloacae ERR2221117, version 2.01. It holds 24 reactions and 19 genes.

1. 1,4-beta-D-Glucan glucohydrolase, EC 3.2.1.21
   cellobiose + H2O → 2 D-glucose  (cytosol)
   Genes: ERR2221117.contigs.RAST.CDS.2641 or ERR2221117.contigs.RAST.CDS.3656
   MetaNetX MNXR6106

2. beta-glucosidase (methyl-alpha-D-glucoside), EC 3.2.1.21
   H2O + alpha-Methyl-D-glucoside ⇌ D-glucose + methanol  (cytosol)
   Genes: ERR2221117.contigs.RAST.CDS.3656 or ERR2221117.contigs.RAST.CDS.2641
   MetaNetX MNXR94312

3. beta-glucosidase, EC 3.2.1.21
   H2O + beta-Methylglucoside ⇌ D-glucose + methanol  (cytosol)
   Genes: ERR2221117.contigs.RAST.CDS.2641 or ERR2221117.contigs.RAST.CDS.3656
   MetaNetX MNXR94313

4. Maltose phosphorylase, EC 2.4.1.8
   Maltose + phosphate ⇌ beta D-Glucose 1-phosphate + D-glucose  (cytosol)
   Genes: ERR2221117.contigs.RAST.CDS.1907 and ERR2221117.contigs.RAST.CDS.1907
   MetaNetX MNXR93724

5. alpha,alpha-Trehalose:orthophosphate beta-D-glucosyltransferase, EC 2.4.1.64
   phosphate + Trehalose ⇌ beta D-Glucose 1-phosphate + D-glucose  (cytosol)
   Genes: ERR2221117.contigs.RAST.CDS.1907 and ERR2221117.contigs.RAST.CDS.1907
   MetaNetX MNXR93767

6. beta-fructofuranosidase, EC 3.2.1.26
   H2O + Sucrose 6-phosphate → D-Fructose + D-Glucose 6-phosphate  (cytosol)
   MetaNetX MNXR82862

7. alpha,alpha-trehalose-phosphate synthase (UDP-forming), EC 2.4.1.15
   D-Glucose 6-phosphate + UDPglucose → H+ + alpha,alpha-Trehalose 6-phosphate + UDP  (cytosol)
   Genes: ERR2221117.contigs.RAST.CDS.546
   MetaNetX MNXR69996

8. trehalose-6-phosphate hydrolase, EC 3.2.1.93
   H2O + alpha,alpha-Trehalose 6-phosphate → D-Glucose 6-phosphate + D-glucose  (cytosol)
   Genes: ERR2221117.contigs.RAST.CDS.3381
   MetaNetX MNXR93690

9. trehalose-phosphatase, EC 3.1.3.12
   H2O + alpha,alpha-Trehalose 6-phosphate → phosphate + Trehalose  (cytosol)
   Genes: ERR2221117.contigs.RAST.CDS.547
   MetaNetX MNXR5121

10. maltose trehalose isomerase, EC 5.4.99.16
   Trehalose ⇌ Maltose  (cytosol)
   Genes: ERR2221117.contigs.RAST.CDS.2673
   MetaNetX MNXR3648

11. Amylomaltase (maltotriose), EC 2.4.1.25
   Maltose + maltotriose → D-glucose + Maltotetraose  (cytosol)
   Genes: ERR2221117.contigs.RAST.CDS.1685
   MetaNetX MNXR94163

12. Amylomaltase (maltotetraose), EC 2.4.1.25
   Maltose + Maltotetraose → D-glucose + maltopentaose  (cytosol)
   Genes: ERR2221117.contigs.RAST.CDS.1685
   MetaNetX MNXR94164

13. Amylomaltase (maltopentaose), EC 2.4.1.25
   Maltose + maltopentaose → D-glucose + Maltohexaose  (cytosol)
   Genes: ERR2221117.contigs.RAST.CDS.1685
   MetaNetX MNXR94165

14. Amylomaltase (maltohexaose), EC 2.4.1.25
   Maltose + Maltohexaose → D-glucose + maltoheptaose  (cytosol)
   Genes: ERR2221117.contigs.RAST.CDS.1685
   MetaNetX MNXR94166

15. Maltodextrin phosphorylase (maltoheptaose), EC 2.4.1.1
   maltoheptaose + phosphate ⇌ D-Glucose 1-phosphate + Maltohexaose  (cytosol)
   Genes: ERR2221117.contigs.RAST.CDS.1686
   MetaNetX MNXR39736

16. Maltodextrin phosphorylase (maltopentaose), EC 2.4.1.1
   maltopentaose + phosphate ⇌ D-Glucose 1-phosphate + Maltotetraose  (cytosol)
   Genes: ERR2221117.contigs.RAST.CDS.1686
   MetaNetX MNXR83380

17. Maltodextrin phosphorylase (maltohexaose), EC 2.4.1.1
   Maltohexaose + phosphate ⇌ D-Glucose 1-phosphate + maltopentaose  (cytosol)
   Genes: ERR2221117.contigs.RAST.CDS.1686
   MetaNetX MNXR39735

18. Alpha-Glucosidase, EC 3.2.1.20
   H2O + Maltose → 2 D-glucose  (cytosol)
   Genes: ERR2221117.contigs.RAST.CDS.3158 or ERR2221117.contigs.RAST.CDS.730
   KEGG R00028; MetaNetX MNXR101350

19. maltose O-acetyltransferase, EC 2.3.1.79
   Acetyl-CoA + Maltose ⇌ Acetyl-maltose + CoA  (cytosol)
   Genes: ERR2221117.contigs.RAST.CDS.2817
   MetaNetX MNXR3392

20. Alpha, Alpha-Trehalase, EC 3.2.1.28
   H2O + Trehalose → 2 D-glucose  (cytosol)
   Genes: ERR2221117.contigs.RAST.CDS.858 or ERR2221117.contigs.RAST.CDS.1770
   KEGG R06103; MetaNetX MNXR95163

21. glycogen synthase (ADPGlc), EC 2.4.1.21
   ADP alpha-D-glucoside(2-) → ADP + Glycogen + H+  (cytosol)
   Genes: ERR2221117.contigs.RAST.CDS.1693
   MetaNetX MNXR80378

22. glycogen phosphorylase
   Glycogen + phosphate → D-Glucose 1-phosphate  (cytosol)
   Genes: ERR2221117.contigs.RAST.CDS.1686 or ERR2221117.contigs.RAST.CDS.1692
   MetaNetX MNXR93939

23. maltose-6-phosphate hydrolase, EC 3.2.1.122
   H2O + Maltose 6-phosphate → D-Glucose 6-phosphate + D-glucose  (cytosol)
   Genes: ERR2221117.contigs.RAST.CDS.3682 or ERR2221117.contigs.RAST.CDS.433
   MetaNetX MNXR93691

24. UDPglucose Pyrophosphohydrolase, EC 3.6.1.45, 3.6.1.8, 3.6.1.9
   H2O + UDPglucose → D-Glucose 1-phosphate + 2 H+ + UMP  (cytosol)
   Genes: ERR2221117.contigs.RAST.CDS.2838
   KEGG R00287; MetaNetX MNXR105070

Genes: ERR2221117.contigs.RAST.CDS.1685, ERR2221117.contigs.RAST.CDS.2641, ERR2221117.contigs.RAST.CDS.3656, ERR2221117.contigs.RAST.CDS.1686, ERR2221117.contigs.RAST.CDS.1692, ERR2221117.contigs.RAST.CDS.1693, ERR2221117.contigs.RAST.CDS.3158, ERR2221117.contigs.RAST.CDS.730, ERR2221117.contigs.RAST.CDS.3682, ERR2221117.contigs.RAST.CDS.433, ERR2221117.contigs.RAST.CDS.2817, ERR2221117.contigs.RAST.CDS.1907, ERR2221117.contigs.RAST.CDS.2673, ERR2221117.contigs.RAST.CDS.3381, ERR2221117.contigs.RAST.CDS.547, ERR2221117.contigs.RAST.CDS.546, ERR2221117.contigs.RAST.CDS.858, ERR2221117.contigs.RAST.CDS.1770, ERR2221117.contigs.RAST.CDS.2838